Glyoxylate cycle in Arthrobacter subterraneus

Class: Carbohydrate metabolism. Proteins placed by automatic annotation (unreviewed entries).

Sub-pathway: (S)-malate from isocitrate
Step 2 of 2: malate synthase (EC 2.3.3.9). Genes: glcB (SAMN04488693_101447, A0A1G8D1K2), SAMN04488693_10649 (A0A1G8HVW4), SAMN04488693_1306 (A0A1G8P7H0)
  glyoxylate + acetyl-CoA + H2O = (S)-malate + CoA + H(+) [RHEA:18181]
